EMBL GEMs Spirosoma endophyticum DSM 26130: Tyrosine, Tryptophan, and Phenylalanine Metabolism
Organism: Spirosoma endophyticum DSM 26130
19 reactions and 27 genes.
The model file names no subsystems; reactions are grouped by the subsystem or pathway that their identifiers have in BiGG, VMH, KEGG or MetaCyc, so a group may be only a fragment of its pathway.

reaction | equation | compartment | EC | gene rule | PMID
3-deoxy-D-arabino-heptulosonate 7-phosphate synthetase | D-Erythrose 4-phosphate + H2O + Phosphoenolpyruvate => 2-Dehydro-3-deoxy-D-arabino-heptonate 7-phosphate + Phosphate | cytosol | 2.5.1.54 | WP_093827794.1 | -
3-dehydroquinate synthase | 2-Dehydro-3-deoxy-D-arabino-heptonate 7-phosphate => 3-Dehydroquinate + Phosphate | cytosol | 4.2.3.4 | WP_093822935.1 or WP_093823236.1 or WP_093830935.1 | -
3-dehydroquinate dehydratase, irreversible | 3-Dehydroquinate => 3-Dehydroshikimate + H2O | cytosol | 4.2.1.10 | WP_093824518.1 | -
Shikimate dehydrogenase | 3-Dehydroshikimate + H+ + NADPH <=> NADP+ + Shikimate | cytosol | 1.1.1.282 | WP_093828748.1 | -
Shikimate kinase | ATP + Shikimate => ADP + H+ + Shikimate 5-phosphate | cytosol | 2.7.1.71 | WP_093822935.1 | -
3-phosphoshikimate 1-carboxyvinyltransferase | Phosphoenolpyruvate + Shikimate 5-phosphate <=> 5-O-(1-Carboxyvinyl)-3-phosphoshikimate + Phosphate | cytosol | 2.5.1.19 | WP_093828247.1 | -
Chorismate synthase | 5-O-(1-Carboxyvinyl)-3-phosphoshikimate => Chorismate + Phosphate | cytosol | 4.2.3.5 | WP_093825530.1 | -
Anthranilate synthase | Chorismate + L-Glutamine => Anthranilate + L-Glutamate + H+ + Pyruvate | cytosol | 4.1.3.27 | WP_093825330.1 or WP_093826223.1 or (WP_093825328.1 and WP_093825330.1) or (WP_093825330.1 and WP_093828487.1) or (WP_093827081.1 and WP_093828487.1) | -
Anthranilate phosphoribosyltransferase | Anthranilate + 5-Phospho-alpha-D-ribose 1-diphosphate => Diphosphate + N-(5-Phospho-D-ribosyl)anthranilate | cytosol | 2.4.2.18 | WP_093825330.1 or WP_093826223.1 | -
Phosphoribosylanthranilate isomerase (irreversible) | N-(5-Phospho-D-ribosyl)anthranilate => 1-(2-Carboxyphenylamino)-1-deoxy-D-ribulose 5-phosphate | cytosol | 5.3.1.24 | WP_093822826.1 or WP_093825324.1 or WP_093830380.1 | -
Indole-3-glycerol-phosphate synthase | 1-(2-Carboxyphenylamino)-1-deoxy-D-ribulose 5-phosphate + H+ => C'-(3-Indolyl)-glycerol 3-phosphate + CO2 + H2O | cytosol | 4.1.1.48 | WP_093825326.1 | -
Tryptophan synthase (indoleglycerol phosphate) | C'-(3-Indolyl)-glycerol 3-phosphate + L-Serine => Glyceraldehyde 3-phosphate + H2O + L-Tryptophan | cytosol | 4.2.1.20 | WP_093825320.1 or (WP_093825320.1 and WP_093826221.1) | -
Tryptophan synthase (indoleglycerol phosphate) | C'-(3-Indolyl)-glycerol 3-phosphate => Glyceraldehyde 3-phosphate + Indole | cytosol | 4.2.1.20 | WP_093825320.1 | -
Tryptophan synthase (indole) | Indole + L-Serine => H2O + L-Tryptophan | cytosol | 4.2.1.20 | WP_093826221.1 | -
Phenylalanine transaminase | 2-Oxoglutarate + L-Phenylalanine <=> L-Glutamate + Phenylpyruvate | cytosol | 2.6.1.9 | WP_093823239.1 or WP_093825766.1 or WP_093826199.1 or WP_093828349.1 or WP_093830247.1 or WP_093830541.1 | -
Tyrosine transaminase | 2-Oxoglutarate + L-Tyrosine <=> 3-(4-Hydroxyphenyl)pyruvate + L-Glutamate | cytosol | 2.6.1.1, 2.6.1.5, 2.6.1.57 | WP_093823239.1 or WP_093825766.1 or WP_093826199.1 or WP_093828349.1 or WP_093830247.1 or WP_093830541.1 | -
Chorismate mutase | Chorismate => Prephenate | cytosol | 5.4.99.5 | WP_093831742.1 | -
Prephenate dehydrogenase | NAD+ + Prephenate => 3-(4-Hydroxyphenyl)pyruvate + CO2 + NADH | cytosol | 1.3.1.12 | WP_093830243.1 | -
Prephenate dehydratase | H+ + Prephenate => CO2 + H2O + Phenylpyruvate | cytosol | 4.2.1.91 | WP_093831742.1 | -

Genes: WP_093825330.1, WP_093826223.1, WP_093825328.1, WP_093828487.1, WP_093827081.1, WP_093831742.1, WP_093825530.1, WP_093827794.1, WP_093822935.1, WP_093823236.1, WP_093830935.1, WP_093824518.1, WP_093825326.1, WP_093823239.1, WP_093825766.1, WP_093826199.1, WP_093828349.1, WP_093830247.1, WP_093830541.1, WP_093830243.1, WP_093822826.1, WP_093825324.1, WP_093830380.1, WP_093828247.1, WP_093828748.1, WP_093825320.1, WP_093826221.1